Pathway: Vitamin B6 metabolism - Streptomyces akebiae
KEGG pathway sakb00750
Organism: Streptomyces akebiae (Prokaryotes > Bacteria > Actinomycetota > Streptomyces)
Genes are placed on KEGG's reference pathway by orthology. The organism may not use every step.
Class: Metabolism > Metabolism of cofactors and vitamins

## Reactions
- 2-Oxo-3-hydroxy-4-phosphobutanoate <=> O-Phospho-4-hydroxy-L-threonine. O-Phospho-4-hydroxy-L-threonine + 2-Oxoglutarate <=> 2-Oxo-3-hydroxy-4-phosphobutanoate + L-Glutamate (R05085, EC 2.6.1.52). Catalysed by phosphoserine aminotransferase: serC (K1J60_24560).
- Pyridoxine phosphate => Pyridoxal phosphate. Pyridoxine phosphate + Oxygen <=> Hydrogen peroxide + Pyridoxal phosphate (R00278, EC 1.4.3.5). Catalysed by pyridoxamine 5'-phosphate oxidase: pdxH (K1J60_24665), K1J60_24855.
- D-Ribose 5-phosphate + D-Glyceraldehyde 3-phosphate + L-Glutamine => Pyridoxal phosphate. D-Ribose 5-phosphate + D-Glyceraldehyde 3-phosphate + L-Glutamine <=> Pyridoxal phosphate + L-Glutamate + 3 H2O + Orthophosphate (R10089, EC 4.3.3.6). Catalysed by pyridoxal 5'-phosphate synthase pdxS subunit: pdxS (K1J60_36815); pyridoxal 5'-phosphate synthase pdxT subunit: pdxT (K1J60_36820).
- O-Phospho-4-hydroxy-L-threonine => 4-Hydroxy-L-threonine. O-Phospho-4-hydroxy-L-threonine + H2O <=> 4-Hydroxy-L-threonine + Orthophosphate (R05086, EC 4.2.3.1). Catalysed by threonine synthase: thrC (K1J60_14145), K1J60_15345, thrC (K1J60_24230).
- Pyridoxine <=> Pyridoxal. Pyridoxine + NADP+ <=> Pyridoxal + NADPH + H+ (R01708, EC 1.1.1.65). Catalysed by pyridoxine 4-dehydrogenase: K1J60_08990, K1J60_18190, K1J60_42865.
- Pyridoxine <=> Pyridoxal. Pyridoxine + Oxygen <=> Pyridoxal + Hydrogen peroxide (R01711, EC 1.4.3.5). Catalysed by pyridoxamine 5'-phosphate oxidase: pdxH, K1J60_24855.
- Pyridoxamine phosphate => Pyridoxal phosphate. Pyridoxamine phosphate + H2O + Oxygen <=> Pyridoxal phosphate + Ammonia + Hydrogen peroxide (R00277, EC 1.4.3.5). Catalysed by pyridoxamine 5'-phosphate oxidase: pdxH, K1J60_24855.
- Pyridoxamine <=> Pyridoxal. Pyridoxamine + H2O + Oxygen <=> Pyridoxal + Ammonia + Hydrogen peroxide (R01710, EC 1.4.3.5). Catalysed by pyridoxamine 5'-phosphate oxidase: pdxH, K1J60_24855.

## Modules complete in this genome
- Pyridoxal phosphate biosynthesis, R5P + glyceraldehyde-3P + glutamine => pyridoxal-P (M00916)
